Organism: Lachancea dasiensis. Proteins placed by automatic annotation (unreviewed entries).

Member: phosphatidylethanolamine N-methyltransferase (EC 2.1.1.17). Genes: LADA_0C09340G (A0A1G4J0D7)
  a 1,2-diacyl-sn-glycero-3-phosphoethanolamine + S-adenosyl-L-methionine = a 1,2-diacyl-sn-glycero-3-phospho-N-methylethanolamine + S-adenosyl-L-homocysteine + H(+) [RHEA:11164]
Member: phosphatidyl-N-methylethanolamine N-methyltransferase (EC 2.1.1.71). Genes: LADA_0G00562G (A0A1G4JQQ2)
  a 1,2-diacyl-sn-glycero-3-phospho-N-methylethanolamine + S-adenosyl-L-methionine = a 1,2-diacyl-sn-glycero-3-phospho-N,N-dimethylethanolamine + S-adenosyl-L-homocysteine + H(+) [RHEA:32735]
  a 1,2-diacyl-sn-glycero-3-phospho-N,N-dimethylethanolamine + S-adenosyl-L-methionine = a 1,2-diacyl-sn-glycero-3-phosphocholine + S-adenosyl-L-homocysteine + H(+) [RHEA:32739]

Pathway: phosphatidylcholine biosynthesis (phospholipid metabolism) in Lachancea dasiensis.
